L-arginine biosynthesis in Paenibacillus stellifer

Class: Amino-acid biosynthesis. Proteins placed by automatic annotation (unreviewed entries).

Sub-pathway: N(2)-acetyl-L-ornithine from L-glutamate
Step 1 of 4: amino-acid N-acetyltransferase (EC 2.3.1.1); glutamate N-acetyltransferase (EC 2.3.1.35). Genes: argJ (PSTEL_24900, A0A089M305)
  L-glutamate + acetyl-CoA = N-acetyl-L-glutamate + CoA + H(+) [RHEA:24292]
  N(2)-acetyl-L-ornithine + L-glutamate = N-acetyl-L-glutamate + L-ornithine [RHEA:15349]
Step 2 of 4: acetylglutamate kinase (EC 2.7.2.8). Genes: argB (PSTEL_24895, A0A089LY86)
  N-acetyl-L-glutamate + ATP = N-acetyl-L-glutamyl 5-phosphate + ADP [RHEA:14629]
Step 3 of 4: N-acetyl-gamma-glutamyl-phosphate reductase (EC 1.2.1.38). Genes: argC (PSTEL_24905, A0A089NAH5)
  N-acetyl-L-glutamate 5-semialdehyde + phosphate + NADP(+) = N-acetyl-L-glutamyl 5-phosphate + NADPH + H(+) [RHEA:21588]
Step 4 of 4: acetylornithine transaminase (EC 2.6.1.11). Genes: argD (PSTEL_24890, A0A089LWG1)
  N(2)-acetyl-L-ornithine + 2-oxoglutarate = N-acetyl-L-glutamate 5-semialdehyde + L-glutamate [RHEA:18049]

Sub-pathway: carbamoyl phosphate from bicarbonate
Step 1 of 1: carbamoyl-phosphate synthase (glutamine-hydrolyzing) (EC 6.3.5.5); carbamoyl-phosphate synthase (ammonia) (EC 6.3.4.16). Genes: carB (PSTEL_19325, A0A089LTV7)
  hydrogencarbonate + L-glutamine + 2 ATP + H2O = carbamoyl phosphate + L-glutamate + 2 ADP + phosphate + 2 H(+) [RHEA:18633]
  hydrogencarbonate + NH4(+) + 2 ATP = carbamoyl phosphate + 2 ADP + phosphate + 2 H(+) [RHEA:18029]

Sub-pathway: L-arginine from L-ornithine and carbamoyl phosphate
Step 2 of 3: argininosuccinate synthase (EC 6.3.4.5). Genes: argG (PSTEL_24880, A0A089NAH1)
  L-citrulline + L-aspartate + ATP = 2-(N(omega)-L-arginino)succinate + AMP + diphosphate + H(+) [RHEA:10932]
Step 3 of 3: argininosuccinate lyase (EC 4.3.2.1). Genes: argH (PSTEL_24875, A0A089M301)
  2-(N(omega)-L-arginino)succinate = fumarate + L-arginine [RHEA:24020]

Not placed at a step:
Other members. Genes: argR (PSTEL_18195, A0A089LT78)
